Glycerolipid metabolism in Fasciolopsis buskii

Class: Lipid metabolism. Proteins placed by automatic annotation (unreviewed entries).

Other members. Genes: FBUS_02833 (A0A8E0RXZ0)
